Clusters of the STRING functional association network
Organism: Dictyostelium discoideum

Cyclin-dependent protein kinase holoenzyme complex, and Polo-like kinase mediated events: cks1, DDB_G0295741, cdk1, cycB, cycA, DDB_G0291133, DDB0219321, p2xE, DDB0186325, cdc25, DDB_G0277539, DDB_G0277165, CycD
Cyclin, and Polo-like kinase mediated events: cks1, cdk1, cycB, cycA, cdc25, DDB_G0277539, CycD
Protein ubiquitination, and Protein deubiquitination: ubcC, ubqD, ubqF, ubqI, ubqH, ubpA, DDB_G0294380, DDB0191806, ubqO, ube2v, DDB0188670, usp12, DDB0188059, DDB0188052, DDB0187912, DDB0187898, DDB0187320, DDB0187121, ube2j2, DDB0231435, DG1039, DDB0205141, DDB0204665, DDB0218298, DDB0218289, DDB0204711, DDB0218244, DDB0206533, DDB0206414, DDB0206370, DDB0205750, Amfr, rad18, DDB_G0277533, DDB0217880, DDB0217656, DDB0217621, DDB0217536, DDB0217477, DDB0202883, DDB0191043, DDB0190427, DDB_G0268988, ube2w, DDB0168503, Usp7, ube2n, DDB0169101
Ubiquitin conjugating enzyme activity, and Aggrephagy: ubcC, ubqF, ubqH, DDB_G0294380, DDB0191806, ubqO, ube2v, DDB0188670, DDB0188059, DDB0187912, DDB0187898, DDB0187121, ube2j2, DDB0231435, DDB0204665, DDB0218298, DDB0204711, DDB0218244, DDB0206533, DDB0206370, Amfr, DDB0217880, DDB0217536, DDB_G0268988, ube2w, DDB0168503, ube2n, DDB0169101
Ubiquitin conjugating enzyme activity, and Aggrephagy: ubcC, ubqF, ubqH, DDB_G0294380, ubqO, ube2v, DDB0188670, DDB0187898, DDB0187121, ube2j2, DDB0231435, DDB0218298, DDB0204711, DDB0218244, DDB0206533, DDB0206370, Amfr, DDB0217880, DDB0217536, ube2w, DDB0168503, ube2n, DDB0169101
Ubiquitin conjugating enzyme activity, and Aggrephagy: ubcC, ubqF, ubqH, DDB_G0294380, ubqO, ube2v, DDB0187898, ube2j2, DDB0218298, DDB0206533, DDB0206370, Amfr, DDB0217536, ube2w, DDB0168503, ube2n
Aggrephagy, and Ubiquitin conjugating enzyme activity: ubcC, ubqF, ubqH, ubqO, ube2v, DDB0187898, DDB0218298, DDB0206370, DDB0217536, ube2w, ube2n
Protein K63-linked ubiquitination, and ER Quality Control Compartment (ERQC): ubqH, ubqO, ube2v, DDB0217536, ube2n
Mixed, incl. COPI vesicle coat, and Ubiquitin domain: DDB0188670, DDB0187121, DDB0204711, DDB0218244, DDB0169101
Protein deubiquitination, and ER Quality Control Compartment (ERQC): ubqD, ubqI, ubpA, usp12, DDB0188052, DG1039, DDB0218289, DDB0206414, DDB0205750, DDB_G0277533, DDB0217656, DDB0217621, DDB0217477, DDB0202883, DDB0191043, DDB0190427, Usp7
Ubiquitin specific protease, conserved site, and Josephin domain DUBs: ubqD, ubqI, ubpA, DG1039, DDB0206414, DDB0205750, DDB0217656, DDB0217477, DDB0191043, DDB0190427, Usp7
Regulation of PTEN localization, and Ubiquitin Carboxyl-terminal Hydrolase-like zinc finger: ubqD, ubqI, ubpA, DDB0217477, DDB0190427, Usp7
Neddylation: DDB_G0284369, repE, culA, fpaA, csn4, csn6, culD, commd8, DDB0184257, Wdr23, csn3, DDB_G0290025, csn2, DDB0188014, DDB0219336, nae1, rbx1, DDB0187010, DDB0186943, culC, csn5, uba3, csn1, DDB0204756, uch1, ube2m, DDB0205031, culE, nedd8, Ercc8, DDB0203824, wdr68, fpaB-1, csn7, DDB_G0271372, DDB0190469, csn8, DG1106, DDB_G0272016, cand1, culB
Mixed, incl. Signalosome, and SCF ubiquitin ligase complex: repE, culA, fpaA, csn4, csn6, culD, commd8, Wdr23, csn3, csn2, DDB0188014, DDB0219336, nae1, rbx1, DDB0187010, csn5, uba3, csn1, DDB0204756, uch1, ube2m, culE, nedd8, Ercc8, DDB0203824, wdr68, fpaB-1, csn7, DDB0190469, csn8, DDB_G0272016, cand1, culB
Signalosome, and Cul4-RING E3 ubiquitin ligase complex: repE, csn4, csn6, culD, csn3, csn2, DDB0188014, csn5, csn1, Ercc8, wdr68, csn7, DDB0190469, csn8
Signalosome: csn4, csn6, csn3, csn2, csn5, csn1, csn7, csn8
Mixed, incl. Protein neddylation, and Cytoplasmic SCF ubiquitin ligase complex: culA, fpaA, nae1, rbx1, uba3, uch1, ube2m, culE, nedd8, DDB0203824, fpaB-1, DDB_G0272016, cand1, culB
Cullin, and SCF complex assembly: culA, rbx1, culE, cand1, culB
Protein neddylation: nae1, uba3, uch1, ube2m, nedd8
Cullin binding, and Cul3-RING ubiquitin ligase complex: DDB_G0284369, DDB_G0290025, culC, DDB_G0271372, DG1106
Mixed, incl. COMM domain, and START domain: DDB_G0292680, vps26c, commd1, DDB_G0291414, DDB0188262, DDB0187476, commd6, DDB_G0285813, DDB_G0285445, DDB0186377, commd2, commd3, DDB_G0280895, DDB0206054, DDB0218094, commd4, commd10, DDB_G0273473, commd7, commd5
COMM domain, and Vacuolar protein sorting protein 26 related: DDB_G0292680, vps26c, commd1, DDB_G0291414, commd6, DDB_G0285813, commd2, commd3, commd10, DDB_G0273473, commd7, commd5
COMM domain: commd6, commd2, commd3, commd10, commd7
START domain, and SPRY domain: DDB0188262, DDB_G0285445, DDB_G0280895, DDB0206054, DDB0218094
SCF complex assembly, and Fruiting body: DDB_G0290617, pgtA, agtA, DDB0217220, gnt1, fbxA
Interferon Signaling, and Processing and activation of SUMO: dstA, DDB_G0293846, DDB0192103, DDB0191980, DDB0184304, DDB_G0291664, DDB_G0291608, DDB_G0290799, DDB0188996, DDB0188947, DDB0188711, DDB0219453, DDB0188337, impact, DDB_G0287153, uba2, DDB0186902, DDB0218752, DDB_G0283301, DDB0204759, DDB0205163, DDB0204066, DDB0203940, DDB0206139, DDB0206068, gacGG, DDB0206023, sae1, senp8, pisA, DDB_G0273149, uba1, Rnf10, DDB_G0269628, DDB_G0268642, DDB0189619, rbrA, dstB, DDB_G0272318, dstD, Gtr1, SUMO, ubcB, ubc9
Interferon Signaling: dstA, DDB_G0293846, DDB0192103, DDB0188947, DDB0188711, DDB_G0283301, DDB0204759, DDB0206068, gacGG, DDB0206023, pisA, DDB_G0273149, uba1, DDB_G0269628, DDB_G0268642, DDB0189619, rbrA, dstB, DDB_G0272318, ubcB
ISG15 antiviral mechanism: DDB0192103, DDB0188947, DDB_G0283301, DDB0204759, gacGG, uba1, DDB_G0269628, DDB_G0268642, rbrA, ubcB
Negative regulators of DDX58/IFIH1 signaling: DDB0188947, DDB0204759, uba1, rbrA, ubcB
Interferon gamma signaling: dstA, DDB_G0293846, DDB0188711, DDB0206068, DDB0206023, pisA, DDB_G0273149, DDB0189619, dstB, DDB_G0272318
Interferon gamma signaling: dstA, DDB0206068, pisA, DDB0189619, dstB
Mixed, incl. Processing and activation of SUMO, and Ulp1 protease family, C-terminal catalytic domain: DDB0191980, DDB0184304, DDB_G0291608, DDB_G0290799, DDB0188996, DDB0219453, DDB0188337, DDB_G0287153, uba2, DDB0186902, DDB0218752, DDB0205163, DDB0204066, DDB0206139, sae1, senp8, Rnf10, Gtr1, SUMO, ubc9
Processing and activation of SUMO, and Ulp1 protease family, C-terminal catalytic domain: DDB0191980, DDB0184304, DDB_G0291608, DDB0219453, DDB_G0287153, uba2, DDB0186902, DDB0218752, DDB0205163, DDB0206139, sae1, senp8, Gtr1, SUMO, ubc9
Processing and activation of SUMO, and Ulp1 protease family, C-terminal catalytic domain: DDB0191980, DDB0184304, DDB0219453, DDB_G0287153, uba2, DDB0205163, sae1, senp8, SUMO, ubc9
SUMO is transferred from E1 to E2 (UBE2I, UBC9): DDB_G0287153, uba2, sae1, SUMO, ubc9
Mixed, incl. Set1C/COMPASS complex, and Myosin heavy chain kinase activity: mhkB, DDB0184583, DDB0187991, DDB0187521, wdr5, DDB0186866, DDB0186817, wdr89, DDB0201971, DDB0201821, DDB0190268, DDB0190190, mhkC, paaf1
Mixed, incl. Myosin heavy chain kinase activity, and NOD1/2 Signaling Pathway: mhkB, DDB0187991, DDB0187521, wdr89, DDB0201971, DDB0190190
Set1C/COMPASS complex, and Bulb-type lectin domain: DDB0184583, wdr5, DDB0186866, DDB0186817, DDB0201821, DDB0190268
Mixed, incl. Response to endoplasmic reticulum stress, and Domain present in ubiquitin-regulatory proteins: nosA, cdcD, DDB0192168, nsfl1c, DDB0184321, DDB0183778, DDB0189206, nploc4, derl1, irlE, DDB0187676, DDB0187631, DDB0187630, DDB0218681, derl2, DDB0186287, DDB0218563, DDB0185786, DDB_G0282241, DDB_G0282215, DDB0218296, DDB0205191, DDB0205914, DDB0205698, DDB0205685, DDB0205494, DDB0205453, DDB_G0277989, irlF-1, irlB-1, irlA, yod1, ufd1, zfand, ubxd7, DDB0190543, irlC, irlD, DDB_G0269432, DDB0190258, DDB0190003, DDB0189755, DDB0202133, DDB0169455, DDB0167912, DDB0169405, DDB0168975, DDB0217687, DDB0169278, fnkC
Mixed, incl. ERAD pathway, and Domain present in ubiquitin-regulatory proteins: nosA, cdcD, nsfl1c, DDB0183778, DDB0189206, nploc4, derl1, DDB0187676, DDB0187631, DDB0187630, DDB0218681, derl2, DDB0186287, DDB0185786, DDB_G0282241, DDB_G0282215, DDB0218296, DDB0205191, DDB0205914, DDB0205698, DDB0205685, DDB0205494, DDB0205453, DDB_G0277989, yod1, ufd1, ubxd7, DDB0190543, DDB_G0269432, DDB0190258, DDB0190003, DDB0189755, DDB0202133, DDB0169455, DDB0167912, DDB0169405, DDB0168975, DDB0217687, DDB0169278
